AGORA2 Cuneatibacter caecimuris DSM 29486: Plant polysaccharide degradation
Organism: Cuneatibacter caecimuris DSM 29486
5 reactions and 5 genes.

1. arabinotriose arabinosidase (ARABASE3e), EC 3.2.1.55
   Arabinotriose + 2 H2O => 3 L-arabinose  (extracellular space)
   Genes: Cuneatibacter_caecimuris_DSM_29486__.RAST.CDS.2007 or Cuneatibacter_caecimuris_DSM_29486__.RAST.CDS.304

2. a-galactosidase (melibiose) (GALS3), EC 3.2.1.22
   H2O + Melibiose => D-Galactose + D-glucose  (cytosol)
   Genes: Cuneatibacter_caecimuris_DSM_29486__.RAST.CDS.1578 or Cuneatibacter_caecimuris_DSM_29486__.RAST.CDS.1862

3. a-galactosidase (stachyose) (STYSGH), EC 3.2.1.22
   H2O + Stachyose <=> D-Galactose + Raffinose  (cytosol)
   Genes: Cuneatibacter_caecimuris_DSM_29486__.RAST.CDS.1862 or Cuneatibacter_caecimuris_DSM_29486__.RAST.CDS.1578

4. Raffinose galactohydrolase (RAFGH), EC 3.2.1.22
   H2O + Raffinose => D-Galactose + Sucrose  (cytosol)
   Genes: Cuneatibacter_caecimuris_DSM_29486__.RAST.CDS.1862 or Cuneatibacter_caecimuris_DSM_29486__.RAST.CDS.1578

5. sucrose hydrolyzing enzyme (SUCR), EC 3.2.1.26
   H2O + Sucrose => D-Fructose + D-glucose  (cytosol)
   Genes: Cuneatibacter_caecimuris_DSM_29486__.RAST.CDS.2555

Genes: Cuneatibacter_caecimuris_DSM_29486__.RAST.CDS.2007, Cuneatibacter_caecimuris_DSM_29486__.RAST.CDS.304, Cuneatibacter_caecimuris_DSM_29486__.RAST.CDS.1578, Cuneatibacter_caecimuris_DSM_29486__.RAST.CDS.1862, Cuneatibacter_caecimuris_DSM_29486__.RAST.CDS.2555